# DNA damage response > homologous recombination repair (HR) > DNA resection MRE11-RAD50-NBS1 (MRN) complex > component MRE11

Organism: Coffea canephora
Source: MapMan bin assignment (PLAZA 5.0)

Genes assigned to this bin (1):
- Cc06_g05460

Identifier: 14.3.3.1
Parent bin: DNA damage response > homologous recombination repair (HR) > DNA resection MRE11-RAD50-NBS1 (MRN) complex
